Organism: Atopomonas hussainii. Proteins placed by automatic annotation (unreviewed entries).

Sub-pathway: alpha-ribazole from 5,6-dimethylbenzimidazole
Step 1 of 2: nicotinate-nucleotide--dimethylbenzimidazole phosphoribosyltransferase (EC 2.4.2.21). Genes: cobT (SAMN05216214_11755, A0A1H7S7K8)
  5,6-dimethylbenzimidazole + nicotinate beta-D-ribonucleotide = alpha-ribazole 5'-phosphate + nicotinate + H(+) [RHEA:11196]

Pathway: alpha-ribazole biosynthesis (nucleoside biosynthesis) in Atopomonas hussainii.
